A KEGG organism pathway
Organism: Psychroflexus sp. ALD_RP9 (Prokaryotes > Bacteria > Bacteroidota > Psychroflexus)
Projected from a reference pathway through KEGG orthologs, so not all of it need apply to this organism.
Only part of this genome's gene assignments is listed here.

Reactions
- Homogentisate => 4-Maleylacetoacetate. Homogentisate + Oxygen <=> 4-Maleylacetoacetate (R02519, EC 1.13.11.5). Catalysed by homogentisate 1,2-dioxygenase: IMZ30_04305.
- 4-Fumarylacetoacetate => Fumarate + Acetoacetate. Acetoacetate + Fumarate <=> 4-Fumarylacetoacetate + H2O (R01364, EC 3.7.1.2). Catalysed by fumarylacetoacetase: fahA (IMZ30_01320).
- Acrylamide => Acrylic acid. Acrylic acid + Ammonia <=> Acrylamide + H2O (R05551, EC 3.5.1.4). Catalysed by amidase: IMZ30_10910.
- 2-Phenylacetamide => Phenylacetic acid. 2-Phenylacetamide + H2O <=> Phenylacetic acid + Ammonia (R02540, EC 3.5.1.4). Catalysed by amidase: IMZ30_10910.

The pathway described above: Styrene degradation - Psychroflexus sp. ALD_RP9
KEGG pathway psyd00643
Class: Metabolism > Xenobiotics biodegradation and metabolism
